Pathway: Nitrogen metabolism - Clostridium neonatale
KEGG pathway cnn00910
Organism: Clostridium neonatale (Prokaryotes > Bacteria > Clostridia > Clostridium)
Derived from the reference map by orthology, which does not show that the pathway is active here.
Class: Metabolism > Energy metabolism

## Reactions
- Nitrogen => Ammonia. 16 ATP + Nitrogen + 8 Reduced ferredoxin + 8 H+ + 16 H2O <=> 16 Orthophosphate + 16 ADP + 8 Oxidized ferredoxin + 2 Ammonia + Hydrogen (R05185, EC 1.18.6.1). Catalysed by nitrogenase molybdenum-iron protein alpha chain: CNEO_1036, CNEO_2808; nitrogenase molybdenum-iron protein beta chain: CNEO_1037, CNEO_2807.
- Nitrite => Ammonia. Ammonia + 2 H2O + 6 Oxidized ferredoxin <=> Nitrite + 6 Reduced ferredoxin + 6 H+ (R00790, EC 1.7.7.1). Catalysed by ferredoxin-nitrite reductase: CNEO_3770.
- Ammonia => L-Glutamine. ATP + L-Glutamate + Ammonia <=> ADP + Orthophosphate + L-Glutamine (R00253, EC 6.3.1.2). Catalysed by glutamine synthetase: CNEO_0061, CNEO_1431, glnA (CNEO_3708).
- L-Glutamate <=> Ammonia. L-Glutamate + NADP+ + H2O <=> 2-Oxoglutarate + Ammonia + NADPH + H+ (R00248, EC 1.4.1.13, 1.4.1.4). Catalysed by glutamate dehydrogenase (NADP+): gdh (CNEO_3904); glutamate synthase (NADPH) large chain: gltA (CNEO_3706); glutamate synthase (NADPH) small chain: sudA (CNEO_1098), sudA (CNEO_3189), gltB (CNEO_3705).
- L-Glutamine => L-Glutamate. 2 L-Glutamate + NADP+ <=> L-Glutamine + 2-Oxoglutarate + NADPH + H+ (R00114, EC 1.4.1.13). Catalysed by glutamate synthase (NADPH) large chain: gltA; glutamate synthase (NADPH) small chain: sudA, gltB.
- CO2 => HCO3-. HCO3- + H+ <=> CO2 + H2O (R10092, EC 4.2.1.1). Catalysed by carbonic anhydrase: cynT (CNEO_3980).
- Hydroxylamine => Ammonia. Ammonia + NAD+ + H2O <=> Hydroxylamine + NADH + H+ (R00143, EC 1.7.99.1). Catalysed by hydroxylamine reductase: hcp (CNEO_1704), hcp (CNEO_2954).
- 2-Nitropropane => Nitrite. Ethylnitronate + Oxygen + Reduced FMN <=> Acetaldehyde + Nitrite + FMN + H2O (R00025, EC 1.13.12.16). Catalysed by nitronate monooxygenase: CNEO_2022.
